Organism: Glycine max
Source: MapMan bin assignment (PLAZA 5.0)

Genes assigned to this bin (3):
- LOC100819051 (proteasome subunit alpha type-1-B)
- LOC100792921 (proteasome subunit alpha type-1-B)
- LOC100797380 (proteasome subunit alpha type-1-A)

MapMan bin: Protein homeostasis > ubiquitin-proteasome system > 26S proteasome > 20S core particle > alpha-type components > component alpha type-6
Identifier: 19.2.5.1.1.6
Parent bin: Protein homeostasis > ubiquitin-proteasome system > 26S proteasome > 20S core particle > alpha-type components
